Isopentenyl diphosphate biosynthesis via DXP pathway in Paenibacillus popilliae ATCC 14706

Class: Isoprenoid biosynthesis. Proteins placed by automatic annotation (unreviewed entries).

Sub-pathway: isopentenyl diphosphate from 1-deoxy-D-xylulose 5-phosphate
Step 1 of 6: 1-deoxy-D-xylulose-5-phosphate reductoisomerase (EC 1.1.1.267). Genes: dxr (PPOP_2532, M9LJ16)
  2-C-methyl-D-erythritol 4-phosphate + NADP(+) = 1-deoxy-D-xylulose 5-phosphate + NADPH + H(+) [RHEA:13717]
Step 2 of 6: 2-C-methyl-D-erythritol 4-phosphate cytidylyltransferase (EC 2.7.7.60). Genes: ispD (PPOP_0390, M9LY87)
  2-C-methyl-D-erythritol 4-phosphate + CTP + H(+) = 4-CDP-2-C-methyl-D-erythritol + diphosphate [RHEA:13429]
Step 3 of 6: 4-(cytidine 5'-diphospho)-2-C-methyl-D-erythritol kinase (EC 2.7.1.148). Genes: ispE (PPOP_1800, M9M516)
  4-CDP-2-C-methyl-D-erythritol + ATP = 4-CDP-2-C-methyl-D-erythritol 2-phosphate + ADP + H(+) [RHEA:18437]
Step 4 of 6: 2-C-methyl-D-erythritol 2,4-cyclodiphosphate synthase (EC 4.6.1.12). Genes: ispF (PPOP_0391, M9LFH3)
  4-CDP-2-C-methyl-D-erythritol 2-phosphate = 2-C-methyl-D-erythritol 2,4-cyclic diphosphate + CMP [RHEA:23864]
Step 5 of 6: (E)-4-hydroxy-3-methylbut-2-enyl-diphosphate synthase (flavodoxin) (EC 1.17.7.3). Genes: ispG (PPOP_3832, M9LDG8)
  (2E)-4-hydroxy-3-methylbut-2-enyl diphosphate + oxidized [flavodoxin] + H2O + 2 H(+) = 2-C-methyl-D-erythritol 2,4-cyclic diphosphate + reduced [flavodoxin] [RHEA:43604]
Step 6 of 6: 4-hydroxy-3-methylbut-2-enyl diphosphate reductase (EC 1.17.7.4). Genes: ispH (PPOP_2098, M9M5U5)
  isopentenyl diphosphate + 2 oxidized [2Fe-2S]-[ferredoxin] + H2O = (2E)-4-hydroxy-3-methylbut-2-enyl diphosphate + 2 reduced [2Fe-2S]-[ferredoxin] + 2 H(+) [RHEA:24488]
  dimethylallyl diphosphate + 2 oxidized [2Fe-2S]-[ferredoxin] + H2O = (2E)-4-hydroxy-3-methylbut-2-enyl diphosphate + 2 reduced [2Fe-2S]-[ferredoxin] + 2 H(+) [RHEA:24825]
